Organism: Saccharum spontaneum
Source: MapMan bin assignment (PLAZA 5.0)

Genes assigned to this bin (10):
Sspon.07G0001680-2B, Sspon.07G0001680-1A, Sspon.07G0001680-3D, Sspon.03G0010050-1A, Sspon.03G0010050-3D, Sspon.03G0032520-1B, Sspon.03G0032520-2C, Sspon.02G0028480-1A, Sspon.02G0028480-2C, Sspon.03G0032520-3D

MapMan bin: Nucleotide metabolism > pyrimidines > de novo biosynthesis > CTP synthetase
Identifier: 6.2.1.6
Parent bin: Nucleotide metabolism > pyrimidines > de novo biosynthesis
